Pathway: Oxidative phosphorylation - Chamaea fasciata (wrentit)
KEGG pathway cfai00190
Organism: Chamaea fasciata (wrentit) (Eukaryotes > Animals > Birds > Passeriformes)
Derived from the reference map by orthology, which does not show that the pathway is active here.
Only part of this genome's gene assignments is listed here.
Class: Metabolism > Energy metabolism

Reactions:
- Succinate + Quinone => Fumarate + Hydroquinone. Quinone + Succinate <=> Hydroquinone + Fumarate (R02164, EC 1.3.5.1). Catalysed by succinate dehydrogenase (ubiquinone) flavoprotein subunit: SDHA (136290707); succinate dehydrogenase (ubiquinone) iron-sulfur subunit: SDHB (136300640); succinate dehydrogenase (ubiquinone) cytochrome b560 subunit: 136303075; succinate dehydrogenase (ubiquinone) membrane anchor subunit: SDHD (136300755).
- Ubiquinone + NADH + H+ => Ubiquinol + NAD+. Ubiquinone + NADH + H+ + 4 H+ <=> Ubiquinol + NAD+ + 4 H+ (R11945, EC 7.1.1.2). Catalysed by NADH dehydrogenase (ubiquinone) Fe-S protein 1: NDUFS1 (136293239); NADH dehydrogenase (ubiquinone) Fe-S protein 2: NDUFS2 (136302968); NADH dehydrogenase (ubiquinone) Fe-S protein 3: NDUFS3 (136292347); NADH dehydrogenase (ubiquinone) Fe-S protein 8: NDUFS8 (136291940); NADH dehydrogenase (ubiquinone) flavoprotein 1: NDUFV1 (136291918); NADH dehydrogenase (ubiquinone) flavoprotein 2: NDUFV2 (136289492).
- Ubiquinone + Succinate <=> Ubiquinol + Fumarate (R13223, EC 1.3.5.1). Catalysed by succinate dehydrogenase (ubiquinone) flavoprotein subunit: SDHA; succinate dehydrogenase (ubiquinone) iron-sulfur subunit: SDHB.

Other genes on the map:
- UQCRFS1 (136295900): ubiquinol-cytochrome c reductase iron-sulfur subunit [K00411; EC 7.1.1.8]
- CYC1 (136306003): ubiquinol-cytochrome c reductase cytochrome c1 subunit [K00413]
- UQCRC1 (136296274): ubiquinol-cytochrome c reductase core subunit 1 [K00414]
- UQCRC2 (136297647): ubiquinol-cytochrome c reductase core subunit 2 [K00415]
- UQCRH (136294719): ubiquinol-cytochrome c reductase subunit 6 [K00416]
- UQCRQ (136297373): ubiquinol-cytochrome c reductase subunit 8 [K00418]
- UQCR10 (136298699): ubiquinol-cytochrome c reductase subunit 9 [K00419]
- PPA1 (136294210): inorganic pyrophosphatase [K01507; EC 3.6.1.1]
- ATP4B (136285487): H+/K+-exchanging ATPase subunit beta [K01543; EC 7.2.2.19]
- ATP12A (136300753): non-gastric H+/K+-exchanging ATPase [K01544; EC 7.2.2.19]
- ATP5PB (136300951): F-type H+-transporting ATPase subunit b [K02127]
- ATP5MC3 (136293290): F-type H+-transporting ATPase subunit c [K02128]
- ATP5MC1 (136301970): F-type H+-transporting ATPase subunit c [K02128]
- ATP5ME (136288924): F-type H+-transporting ATPase subunit e [K02129]
- ATP5MF (136297973): F-type H+-transporting ATPase subunit f [K02130]
- ATP5F1A (136288100): F-type H+-transporting ATPase subunit alpha [K02132]
- ATP5F1B (136303794): F-type H+-transporting ATPase subunit beta [K02133; EC 7.1.2.2]
- ATP5F1D (136302399): F-type H+-transporting ATPase subunit delta [K02134]
- ATP5F1E (136298248): F-type H+-transporting ATPase subunit epsilon [K02135]
- ATP5F1C (136289182): F-type H+-transporting ATPase subunit gamma [K02136]
- ATP5PO (136286152): F-type H+-transporting ATPase subunit O [K02137]
- ATP5PD (136299267): F-type H+-transporting ATPase subunit d [K02138]
- ATP5MG (136300769): F-type H+-transporting ATPase subunit g [K02140]
- ATP6V1H (136288361): V-type H+-transporting ATPase subunit H [K02144]
- ATP6V1A (136284874): V-type H+-transporting ATPase subunit A [K02145; EC 7.1.2.2]
- 136303100: V-type H+-transporting ATPase subunit A [K02145; EC 7.1.2.2]
- ATP6V0D1 (136295816): V-type H+-transporting ATPase subunit d [K02146]
- ATP6V0D2 (136301685): V-type H+-transporting ATPase subunit d [K02146]
- ATP6V1B1 (136290815): V-type H+-transporting ATPase subunit B [K02147]
- ATP6V1B2 (136302722): V-type H+-transporting ATPase subunit B [K02147]
- ATP6V1C1 (136286271): V-type H+-transporting ATPase subunit C [K02148]
- ATP6V1C2 (136287316): V-type H+-transporting ATPase subunit C [K02148]
- ATP6V1D (136292492): V-type H+-transporting ATPase subunit D [K02149]
- ATP6V1E1 (136289955): V-type H+-transporting ATPase subunit E [K02150]
- ATP6V1G3 (136294916): V-type H+-transporting ATPase subunit G [K02152]
- ATP6V1G1 (136299405): V-type H+-transporting ATPase subunit G [K02152]
- ATP6V0E2 (136293939): V-type H+-transporting ATPase subunit e [K02153]
- ATP6V0E1 (136297425): V-type H+-transporting ATPase subunit e [K02153]
- ATP6V0A4 (136290274): V-type H+-transporting ATPase subunit a [K02154]
- TCIRG1 (136291937): V-type H+-transporting ATPase subunit a [K02154]
- ATP6V0A2 (136298831): V-type H+-transporting ATPase subunit a [K02154]
- ATP6V0A1 (136301995): V-type H+-transporting ATPase subunit a [K02154]
- ATP6V0C (136297927): V-type H+-transporting ATPase 16kDa proteolipid subunit [K02155]
- COX10 (136299229): heme o synthase [K02257; EC 2.5.1.141]
- COX17 (136285854): cytochrome c oxidase assembly protein subunit 17 [K02260]
- COX4I1 (136304557): cytochrome c oxidase subunit 4 [K02263]
- COX5B (136302674): cytochrome c oxidase subunit 5b [K02265]
- COX6A1 (136298619): cytochrome c oxidase subunit 6a [K02266]
- COX6B1 (136305441): cytochrome c oxidase subunit 6b [K02267]
- COX6C (136286420): cytochrome c oxidase subunit 6c [K02268]
- COX7A2 (136287191): cytochrome c oxidase subunit 7a [K02270]
- COX7B (136300322): cytochrome c oxidase subunit 7b [K02271]
- ATP6V0B (136294682): V-type H+-transporting ATPase 21kDa proteolipid subunit [K03661]
- NDUFS4 (136288237): NADH dehydrogenase (ubiquinone) Fe-S protein 4 [K03937]
- NDUFS5 (136301538): NADH dehydrogenase (ubiquinone) Fe-S protein 5 [K03938]
- NDUFS6 (136290629): NADH dehydrogenase (ubiquinone) Fe-S protein 6 [K03939]
- NDUFV3 (136285652): NADH dehydrogenase (ubiquinone) flavoprotein 3 [K03944]
- NDUFA1 (136288616): NADH dehydrogenase (ubiquinone) 1 alpha subcomplex subunit 1 [K03945]
- NDUFA2 (136297157): NADH dehydrogenase (ubiquinone) 1 alpha subcomplex subunit 2 [K03946]
- NDUFA5 (136289321): NADH dehydrogenase (ubiquinone) 1 alpha subcomplex subunit 5 [K03949]
- NDUFA6 (136289619): NADH dehydrogenase (ubiquinone) 1 alpha subcomplex subunit 6 [K03950]
- NDUFA8 (136299613): NADH dehydrogenase (ubiquinone) 1 alpha subcomplex subunit 8 [K03952]
- NDUFA9 (136289659): NADH dehydrogenase (ubiquinone) 1 alpha subcomplex subunit 9 [K03953]
- NDUFAB1 (136298078): NADH dehydrogenase (ubiquinone) 1 alpha/beta subcomplex 1, acyl-carrier protein [K03955]
- NDUFB2 (136289743): NADH dehydrogenase (ubiquinone) 1 beta subcomplex subunit 2 [K03958]
- NDUFB3 (136293202): NADH dehydrogenase (ubiquinone) 1 beta subcomplex subunit 3 [K03959]
- NDUFB5 (136295168): NADH dehydrogenase (ubiquinone) 1 beta subcomplex subunit 5 [K03961]
- NDUFB8 (136294015): NADH dehydrogenase (ubiquinone) 1 beta subcomplex subunit 8 [K03964]
- NDUFB9 (136300838): NADH dehydrogenase (ubiquinone) 1 beta subcomplex subunit 9 [K03965]
- NDUFB10 (136297722): NADH dehydrogenase (ubiquinone) 1 beta subcomplex subunit 10 [K03966]
- CYCS (136296446): cytochrome c [K08738]
- NDUFA12 (136289509): NADH dehydrogenase (ubiquinone) 1 alpha subcomplex subunit 12 [K11352]

Modules complete in this genome:
- NADH dehydrogenase (ubiquinone) Fe-S protein/flavoprotein complex, mitochondria (M00143)
- Succinate dehydrogenase (ubiquinone) (M00148)
- V-type ATPase, eukaryotes (M00160)
